One subsystem of EMBL GEMs Prosthecochloris aestuarii DSM 271, a genome-scale metabolic model of Prosthecochloris aestuarii DSM 271: 28 reactions and 19 genes.
The model file names no subsystems; reactions are grouped by the subsystem or pathway that their identifiers have in BiGG, VMH, KEGG or MetaCyc, so a group may be only a fragment of its pathway.

- Calcium [cytosol] + Sodium [periplasm] <=> Sodium [cytosol] + Calcium [periplasm]. Calcium / sodium antiporter (1:1), encoded by WP_012506170.1.
- H+ [cytosol] + 2 Chloride [periplasm] => 2 Chloride [cytosol] + H+ [periplasm]. Chloride transport out via proton antiport (2:1) (periplasm), no gene assigned.
- Cu2+ [periplasm] => Cu2+ [cytosol]. Copper transport in via permease (no H+), encoded by WP_012505716.1 or WP_012505879.1.
- ATP [cytosol] + H2O [cytosol] + Fe2+ [periplasm] => ADP [cytosol] + Fe2+ [cytosol] + H+ [cytosol] + Phosphate [cytosol]. Iron (II) transport via ABC system (periplasm), encoded by WP_012506620.1.
- Fe2+ [periplasm] => Fe2+ [cytosol]. Iron (+2) transport in via permease (no H+), encoded by WP_012505716.1 or WP_012505879.1.
- ATP [cytosol] + H2O [cytosol] + Fe-enterobactin [periplasm] => ADP [cytosol] + Fe-enterobactin [cytosol] + H+ [cytosol] + Phosphate [cytosol]. Fe-enterobactin transport via ABC system (periplasm) (EC 3.6.3.34), no gene assigned.
- 2 Fe-enterobactin + Reduced FMN => 2 Enterochelin + 2 Fe2+ + FMN + 2 H+ in the cytosol. Fe-enterobactin reduction (Fe(III)-unloading), no gene assigned.
- Enterochelin [periplasm] + H+ [periplasm] => H+ [cytosol] + Enterochelin [extracellular space]. Enterochelin transport (secretion periplasm), encoded by WP_012506035.1 or WP_012506735.1.
- ATP [cytosol] + H2O [cytosol] + Magnesium [periplasm] => ADP [cytosol] + H+ [cytosol] + Magnesium [cytosol] + Phosphate [cytosol]. Magnesium (Mg+2) ABC transporter (ubtake, periplasm) (EC 3.6.3.2), encoded by WP_012504806.1 or WP_012506435.1.
- Sodium [cytosol] + H+ [periplasm] => H+ [cytosol] + Sodium [periplasm]. Sodium transport out via proton antiport (cytoplasm to periplasm), encoded by WP_012505272.1.
- Ammonium [periplasm] <=> Ammonium [cytosol]. Ammonia reversible transport (periplasm), encoded by WP_012504725.1 (can also be spontaneous).
- ATP [cytosol] + H2O [cytosol] + Salmochelin-S4-Fe-III [periplasm] => ADP [cytosol] + H+ [cytosol] + Phosphate [cytosol] + Salmochelin-S4-Fe-III [cytosol]. Salmochelin S4 Fe III transport via ABC system periplasm, no gene assigned.
- Reduced FMN + 2 Salmochelin-S4-Fe-III => 2 Fe2+ + FMN + 2 H+ + 2 Salmochelin-S4 in the cytosol. Salmochelin S4 Fe III reduction Fe III unloading, no gene assigned.
- H+ [periplasm] + Salmochelin-S4 [periplasm] => H+ [cytosol] + Salmochelin-S4 [extracellular space]. Salmochelin S4 transport secretion periplasm, no gene assigned.
- H+ [periplasm] + Sulfate [periplasm] => H+ [cytosol] + Sulfate [cytosol]. Sulfate transport in via proton symport (periplasm to cytoplasm), no gene assigned.
- Cadmium [cytosol] + H+ [periplasm] => H+ [cytosol] + Cadmium [periplasm]. Cadmium (Cd+2) transport out via proton antiport (periplasm), encoded by WP_012505296.1.
- Cadmium [periplasm] => Cadmium [cytosol]. Cadmium (+2) transport in via permease (no H+), encoded by WP_012505716.1 or WP_012505879.1.
- ATP [cytosol] + H2O [cytosol] + Co2+ [periplasm] => ADP [cytosol] + Co2+ [cytosol] + H+ [cytosol] + Phosphate [cytosol]. Cobalt II transport via ABC system periplasm I, encoded by WP_012505902.1 and WP_012505904.1 and WP_012505905.1.
- Co2+ [cytosol] + H+ [periplasm] => H+ [cytosol] + Co2+ [periplasm]. Cobalt (Co+2) transport out via proton antiport (periplasm), encoded by WP_012505296.1.
- Co2+ [periplasm] => Co2+ [cytosol]. Cobalt transport in via permease (no H+), encoded by WP_012505716.1 or WP_012505879.1.
- H+ [periplasm] + Potassium [periplasm] => H+ [cytosol] + Potassium [cytosol]. Potassium transport in via proton symport (periplasm), encoded by WP_012504705.1 or WP_012504714.1 or (WP_012504704.1 and WP_012504705.1).
- Potassium [cytosol] + H+ [periplasm] => H+ [cytosol] + Potassium [periplasm]. Potassium transport out via proton antiport (periplasm), encoded by WP_012504708.1 or WP_012505272.1 or WP_012505418.1.
- Mn2+ [cytosol] + H+ [periplasm] => H+ [cytosol] + Mn2+ [periplasm]. Manganese (Mn+2) transport out via proton antiport (periplasm), encoded by WP_012505296.1.
- Mn2+ [periplasm] => Mn2+ [cytosol]. Manganese transport in via permease (no H+), encoded by WP_012505716.1 or WP_012505879.1.
- Nickel [cytosol] + H+ [periplasm] => H+ [cytosol] + Nickel [periplasm]. Nickle (Ni+2) transport out via proton antiport (periplasm), encoded by WP_012505296.1.
- ATP [cytosol] + H2O [cytosol] + Nickel [periplasm] => ADP [cytosol] + H+ [cytosol] + Nickel [cytosol] + Phosphate [cytosol]. Nickel transport via ABC system (uptake, periplasm) (EC 3.6.3.24), encoded by WP_012505902.1 and WP_012505904.1 and WP_012505905.1.
- Zinc [cytosol] + H+ [periplasm] => H+ [cytosol] + Zinc [periplasm]. Zinc (Zn+2) transport out via proton antiport (periplasm), encoded by WP_012505296.1.
- Zinc [periplasm] => Zinc [cytosol]. Zinc transport in via permease (no H+), encoded by WP_012505716.1 or WP_012505879.1.

Genes: WP_012506170.1, WP_012505296.1, WP_012505716.1, WP_012505879.1, WP_012505902.1, WP_012505904.1, WP_012505905.1, WP_012506620.1, WP_012506035.1, WP_012506735.1, WP_012504705.1, WP_012504714.1, WP_012504704.1, WP_012504708.1, WP_012505272.1, WP_012505418.1, WP_012504806.1, WP_012506435.1, WP_012504725.1

Subsystem: Inorganic Ion Transport and Metabolism